Selenocysteinyl-tRNA(Sec) biosynthesis in Paenibacillus bovis

Class: Aminoacyl-tRNA biosynthesis. Proteins placed by automatic annotation (unreviewed entries).

Sub-pathway: L-seryl-tRNA(Sec) from L-serine and tRNA(Sec)
Step 1 of 1: serine--tRNA ligase (EC 6.1.1.11). Genes: serS (AR543_03235, A0A172ZBW9)
  tRNA(Sec) + L-serine + ATP = L-seryl-tRNA(Sec) + AMP + diphosphate + H(+) [RHEA:42580]
  tRNA(Ser) + L-serine + ATP = L-seryl-tRNA(Ser) + AMP + diphosphate + H(+) [RHEA:12292]
